A KEGG organism pathway
Organism: Mycolicibacterium pallens (Prokaryotes > Bacteria > Actinomycetota > Mycolicibacterium)
Projected from a reference pathway through KEGG orthologs, so not all of it need apply to this organism.

Reaction sequence 1
1. D-Fructose 6-phosphate => D-Glucosamine 6-phosphate. L-Glutamine + D-Fructose 6-phosphate <=> L-Glutamate + D-Glucosamine 6-phosphate (R00768, EC 2.6.1.16). Catalysed by glutamine---fructose-6-phosphate transaminase (isomerizing): glmS (K0O64_06445).
2. D-Glucosamine 6-phosphate <=> alpha-D-Glucosamine 1-phosphate. alpha-D-Glucosamine 1-phosphate <=> D-Glucosamine 6-phosphate (R02060, EC 5.4.2.10). Catalysed by phosphoglucosamine mutase: glmM (K0O64_06420).
3. alpha-D-Glucosamine 1-phosphate => N-Acetyl-alpha-D-glucosamine 1-phosphate. Acetyl-CoA + alpha-D-Glucosamine 1-phosphate <=> CoA + N-Acetyl-alpha-D-glucosamine 1-phosphate (R05332, EC 2.3.1.157). Catalysed by bifunctional UDP-N-acetylglucosamine pyrophosphorylase / glucosamine-1-phosphate N-acetyltransferase: glmU (K0O64_23170).
4. N-Acetyl-alpha-D-glucosamine 1-phosphate => UDP-N-acetyl-alpha-D-glucosamine. UTP + N-Acetyl-alpha-D-glucosamine 1-phosphate <=> Diphosphate + UDP-N-acetyl-alpha-D-glucosamine (R00416, EC 2.7.7.23). Catalysed by bifunctional UDP-N-acetylglucosamine pyrophosphorylase / glucosamine-1-phosphate N-acetyltransferase: glmU.
5. UDP-N-acetyl-alpha-D-glucosamine => UDP-N-acetyl-3-(1-carboxyvinyl)-D-glucosamine. Phosphoenolpyruvate + UDP-N-acetyl-alpha-D-glucosamine <=> UDP-N-acetyl-3-(1-carboxyvinyl)-D-glucosamine + Orthophosphate (R00660, EC 2.5.1.7). Catalysed by UDP-N-acetylglucosamine 1-carboxyvinyltransferase: murA (K0O64_21935).
6. UDP-N-acetyl-3-(1-carboxyvinyl)-D-glucosamine => UDP-N-acetylmuramate. UDP-N-acetylmuramate + NAD+ <=> UDP-N-acetyl-3-(1-carboxyvinyl)-D-glucosamine + NADH + H+ (R03191, EC 1.3.1.98). Catalysed by UDP-N-acetylmuramate dehydrogenase: K0O64_03590. Alternatively: UDP-N-acetylmuramate + NADP+ <=> UDP-N-acetyl-3-(1-carboxyvinyl)-D-glucosamine + NADPH + H+ (R03192, EC 1.3.1.98). Catalysed by UDP-N-acetylmuramate dehydrogenase: K0O64_03590.

Reaction sequence 2
1. alpha-D-Glucose => alpha-D-Glucose 6-phosphate. ATP + alpha-D-Glucose <=> ADP + alpha-D-Glucose 6-phosphate (R01786, EC 2.7.1.2). Catalysed by glucokinase: K0O64_04885. Alternatively: Polyphosphate + alpha-D-Glucose <=> Polyphosphate + alpha-D-Glucose 6-phosphate (R02189, EC 2.7.1.63). Catalysed by polyphosphate glucokinase: K0O64_11580.
2. alpha-D-Glucose 6-phosphate <=> D-Glucose 1-phosphate. D-Glucose 1-phosphate <=> alpha-D-Glucose 6-phosphate (R00959, EC 5.4.2.2). Catalysed by phosphoglucomutase: pgm (K0O64_08640).
3. D-Glucose 1-phosphate <=> UDP-glucose. UTP + D-Glucose 1-phosphate <=> Diphosphate + UDP-glucose (R00289, EC 2.7.7.9). Catalysed by UTP--glucose-1-phosphate uridylyltransferase: K0O64_23555.

Reaction sequence 3
1. D-Fructose 6-phosphate <=> D-Mannose 6-phosphate. D-Mannose 6-phosphate <=> D-Fructose 6-phosphate (R00772, EC 5.3.1.8). Catalysed by mannose-6-phosphate isomerase: manA (K0O64_07455).
2. D-Mannose 6-phosphate <=> D-Mannose 1-phosphate (R01818, EC 5.4.2.8). Catalysed by phosphomannomutase: K0O64_07100, K0O64_07445.
3. D-Mannose 1-phosphate <=> GDP-mannose. GTP + D-Mannose 1-phosphate <=> Diphosphate + GDP-mannose (R00885, EC 2.7.7.13). Catalysed by mannose-1-phosphate guanylyltransferase: K0O64_07405.

Reaction sequence 4
1. UDP-glucose => UDP-glucuronate. UDP-glucose + H2O + 2 NAD+ <=> UDP-glucuronate + 2 NADH + 2 H+ (R00286, EC 1.1.1.22). Catalysed by UDPglucose 6-dehydrogenase: K0O64_02255.
2. UDP-glucuronate <=> UDP-D-galacturonate (R01385, EC 5.1.3.6). Catalysed by UDP-glucuronate 4-epimerase: K0O64_29030.

Reaction sequence 5
1. UDP-glucose <=> UDP-alpha-D-galactose (R00291, EC 5.1.3.2). Catalysed by UDP-glucose 4-epimerase: K0O64_03690, galE (K0O64_07130), K0O64_16805, K0O64_26420.
2. UDP-alpha-D-galactose <=> UDP-alpha-D-galactofuranose (R00505, EC 5.4.99.9). Catalysed by UDP-galactopyranose mutase: glf (K0O64_28205).

Further reactions
  D-Glucosamine 6-phosphate => D-Fructose 6-phosphate. D-Glucosamine 6-phosphate + H2O <=> D-Fructose 6-phosphate + Ammonia (R00765, EC 3.5.99.6). Catalysed by glucosamine-6-phosphate deaminase: nagB (K0O64_28660).
  N-Acetyl-D-glucosamine 6-phosphate => D-Glucosamine 6-phosphate. N-Acetyl-D-glucosamine 6-phosphate + H2O <=> D-Glucosamine 6-phosphate + Acetate (R02059, EC 3.5.1.25). Catalysed by N-acetylglucosamine-6-phosphate deacetylase: nagA (K0O64_28665).
  N-Acetyl-D-glucosamine => N-Acetyl-D-glucosamine 6-phosphate. Protein N(pi)-phospho-L-histidine + N-Acetyl-D-glucosamine <=> Protein histidine + N-Acetyl-D-glucosamine 6-phosphate (R05199, EC 2.7.1.193). Catalysed by sugar PTS system EIIA component: K0O64_28655; N-acetylglucosamine PTS system EIICBA or EIICB component: K0O64_28650.
  D-Glucosaminide => D-Glucosamine. D-Glucosamine + D-Glucosaminide <=> D-Glucosaminide + H2O (R01966, EC 3.2.1.165). Catalysed by exo-1,4-beta-D-glucosaminidase: K0O64_15515.
  Chitobiose => N-Acetyl-D-glucosamine. Chitobiose + H2O <=> 2 N-Acetyl-D-glucosamine (R00022, EC 3.2.1.52). Catalysed by beta-N-acetylhexosaminidase: K0O64_01590.
  N-Acetylmuramate => N-Acetylmuramic acid 6-phosphate. N-Acetylmuramate + Protein N(pi)-phospho-L-histidine <=> N-Acetylmuramic acid 6-phosphate + Protein histidine (R08559, EC 2.7.1.192). Catalysed by sugar PTS system EIIA component: K0O64_28655.
  alpha-D-Glucose 6-phosphate <=> beta-D-Fructose 6-phosphate (R02740, EC 5.3.1.9). Catalysed by glucose-6-phosphate isomerase: pgi (K0O64_23810).
  alpha-D-Glucose 6-phosphate <=> D-Fructose 6-phosphate (R13199, EC 5.3.1.9). Catalysed by glucose-6-phosphate isomerase: pgi.
  D-Glucose 1-phosphate <=> ADP-glucose. ATP + D-Glucose 1-phosphate <=> Diphosphate + ADP-glucose (R00948, EC 2.7.7.27). Catalysed by glucose-1-phosphate adenylyltransferase: glgC (K0O64_22710).
  D-Glucose 1-phosphate => dTDP-glucose. dTTP + D-Glucose 1-phosphate <=> Diphosphate + dTDP-glucose (R02328, EC 2.7.7.24). Catalysed by glucose-1-phosphate thymidylyltransferase: rfbA (K0O64_02270), rfbA (K0O64_04670), rfbA (K0O64_22125).
  UDP-L-arabinose <=> UDP-L-arabinofuranose (R09009, EC 5.4.99.9). Catalysed by UDP-galactopyranose mutase: glf.
  D-Glucose => alpha-D-Glucose 6-phosphate. Protein N(pi)-phospho-L-histidine + D-Glucose <=> Protein histidine + alpha-D-Glucose 6-phosphate (R02738, EC 2.7.1.199). Catalysed by sugar PTS system EIIA component: K0O64_28655.

This pathway is Amino sugar and nucleotide sugar metabolism - Mycolicibacterium pallens.
KEGG pathway mpae00520
Class: Metabolism > Glycan biosynthesis and metabolism

Modules complete in this genome
  UDP-Glc biosynthesis, Glc => UDP-Glc (M00549)
  UDP-GlcNAc biosynthesis, prokaryotes, Fru-6P => UDP-GlcNAc (M00909)
  UDP-MurNAc biosynthesis, Fru-6P => UDP-MurNAc (M00995)
  UDP-GlcA/GalA biosynthesis, UDP-Glc => UDP-GlcA => UDP-GalA (M00999)
  UDP-Galf biosynthesis, UDP-Glc => UDP-Galf (M01004)
  GDP-Man biosynthesis, Fru-6P => GDP-Man (M01000)
